# Solute transport (part 1 of 2)

Organism: Chenopodium quinoa
Source: MapMan bin assignment (PLAZA 5.0)

Solute transport > primary active transport (304):
AUR62001983, AUR62003940, AUR62003941, AUR62004132, AUR62004759, AUR62004937, AUR62004942, AUR62004943, AUR62006540, AUR62006804, AUR62007660, AUR62007721, AUR62008296, AUR62008377, AUR62008378, AUR62010134, AUR62010159, AUR62010377, AUR62010431, AUR62010471, AUR62010592, AUR62010593, AUR62010792, AUR62010794, AUR62010913,
AUR62011042, AUR62011049, AUR62011208, AUR62011951, AUR62011966, AUR62013807, AUR62014891, AUR62015995, AUR62016039, AUR62017238, AUR62017899, AUR62018333, AUR62018336, AUR62018337, AUR62019275, AUR62019277, AUR62019328, AUR62019717, AUR62019718, AUR62020747, AUR62021061, AUR62021062, AUR62021202, AUR62021318, AUR62021319,
AUR62021341, AUR62021413, AUR62021720, AUR62021722, AUR62022151, AUR62022187, AUR62022200, AUR62023350, AUR62023351, AUR62023918, AUR62023945, AUR62024221, AUR62024461, AUR62024498, AUR62024502, AUR62024849, AUR62024863, AUR62026983, AUR62027001, AUR62028587, AUR62029064, AUR62029945, AUR62030428, AUR62030546, AUR62030822,
AUR62030823, AUR62030841, AUR62031058, AUR62031059, AUR62031471, AUR62031472, AUR62031892, AUR62032107, AUR62032108, AUR62032168, AUR62032278, AUR62032356, AUR62032359, AUR62032370, AUR62033542, AUR62033543, AUR62034096, AUR62034223, AUR62034389, AUR62035671, AUR62036105, AUR62036484, AUR62037027, AUR62037340, AUR62037494,
AUR62037539, AUR62037950, AUR62038256, AUR62038866, AUR62038881, AUR62039414, AUR62039743, AUR62040559, AUR62041004, AUR62041619, AUR62041980, AUR62042419, AUR62042509, AUR62042668, AUR62042669, AUR62043005, LOC110681663, LOC110681988, LOC110682235, LOC110682428, LOC110683079, LOC110683453, LOC110683752, LOC110683754, LOC110684035,
LOC110684131, LOC110684346, LOC110684443, LOC110684579, LOC110685977, LOC110685990, LOC110686256, LOC110687610, LOC110687812, LOC110687940, LOC110687978, LOC110688129, LOC110688399, LOC110688491, LOC110688578, LOC110688862, LOC110689699, LOC110689801, LOC110689971, LOC110690719, LOC110690739, LOC110692269, LOC110692270, LOC110692298, LOC110692403,
LOC110693233, LOC110693917, LOC110693920, LOC110693925, LOC110694020, LOC110694249, LOC110694370, LOC110695405, LOC110695412, LOC110695413, LOC110695511, LOC110696612, LOC110696646, LOC110697519, LOC110697705, LOC110697722, LOC110698069, LOC110698484, LOC110698623, LOC110698686, LOC110698687, LOC110698721, LOC110699164, LOC110699585, LOC110699957,
LOC110700066, LOC110700125, LOC110700473, LOC110700526, LOC110700557, LOC110700561, LOC110700790, LOC110701047, LOC110702451, LOC110702453, LOC110703212, LOC110703275, LOC110703276, LOC110703309, LOC110703727, LOC110704359, LOC110704402, LOC110705066, LOC110705145, LOC110705189, LOC110705358, LOC110705370, LOC110706009, LOC110706069, LOC110706468,
LOC110706741, LOC110707297, LOC110707327, LOC110707332, LOC110709181, LOC110709334, LOC110709862, LOC110710131, LOC110710278, LOC110710363, LOC110710401, LOC110711863, LOC110711946, LOC110712126, LOC110712377, LOC110712440, LOC110713005, LOC110713845, LOC110713890, LOC110713974, LOC110714235, LOC110714385, LOC110716597, LOC110716652, LOC110716773,
LOC110716867, LOC110717047, LOC110717067, LOC110718154, LOC110720243, LOC110720404, LOC110720501, LOC110720508, LOC110721128, LOC110721291, LOC110721538, LOC110722212, LOC110722411, LOC110722638, LOC110722640, LOC110723311, LOC110724589, LOC110724706, LOC110724731, LOC110725241, LOC110725725, LOC110725811, LOC110726092, LOC110726308, LOC110726489,
LOC110726490, LOC110726516, LOC110726685, LOC110726730, LOC110726793, LOC110727054, LOC110727067, LOC110727888, LOC110727889, LOC110728027, LOC110728203, LOC110728813, LOC110729100, LOC110729170, LOC110729353, LOC110729419, LOC110729522, LOC110729523, LOC110729524, LOC110729580, LOC110729719, LOC110729861, LOC110730070, LOC110730073, LOC110730158,
LOC110730412, LOC110730927, LOC110731571, LOC110731673, LOC110731679, LOC110731712, LOC110731779, LOC110731973, LOC110732189, LOC110732566, LOC110732656, LOC110734178, LOC110734736, LOC110736196, LOC110736293, LOC110736379, LOC110736558, LOC110737096, LOC110737097, LOC110737752, LOC110738142, LOC110738178, LOC110738571, LOC110739226, LOC110739227,
LOC110739436, LOC110739863, LOC110739954, LOC110740135

Solute transport > carrier-mediated transport (1345):
AUR62000117, AUR62000241, AUR62000318, AUR62000654, AUR62000892, AUR62000949, AUR62001226, AUR62001303, AUR62001493, AUR62001495, AUR62001496, AUR62001698, AUR62001873, AUR62001874, AUR62001875, AUR62001938, AUR62002016, AUR62002109, AUR62002127, AUR62002129, AUR62002130, AUR62002131, AUR62002277, AUR62002579, AUR62002604,
AUR62002764, AUR62002765, AUR62002882, AUR62002883, AUR62003102, AUR62003103, AUR62003162, AUR62003281, AUR62003330, AUR62003331, AUR62003483, AUR62003564, AUR62003630, AUR62003921, AUR62003970, AUR62004286, AUR62004384, AUR62004563, AUR62004578, AUR62004608, AUR62004630, AUR62004670, AUR62004730, AUR62004785, AUR62004966,
AUR62005019, AUR62005035, AUR62005067, AUR62005081, AUR62005112, AUR62005119, AUR62005123, AUR62005124, AUR62005125, AUR62005221, AUR62005295, AUR62005299, AUR62005331, AUR62005333, AUR62005335, AUR62005354, AUR62005427, AUR62005456, AUR62005457, AUR62005932, AUR62005935, AUR62005938, AUR62005962, AUR62006073, AUR62006301,
AUR62006376, AUR62006473, AUR62006474, AUR62006662, AUR62006663, AUR62007038, AUR62007129, AUR62007177, AUR62007215, AUR62007216, AUR62007407, AUR62007419, AUR62007447, AUR62007918, AUR62007920, AUR62008337, AUR62008339, AUR62008341, AUR62008354, AUR62008393, AUR62008394, AUR62008401, AUR62008428, AUR62009231, AUR62009395,
AUR62009454, AUR62009662, AUR62009672, AUR62009673, AUR62009833, AUR62009981, AUR62009983, AUR62010006, AUR62010063, AUR62010068, AUR62010083, AUR62010163, AUR62010164, AUR62010178, AUR62010179, AUR62010182, AUR62010284, AUR62010302, AUR62010407, AUR62010408, AUR62010410, AUR62010436, AUR62010463, AUR62010464, AUR62010475,
AUR62010490, AUR62010526, AUR62010537, AUR62010543, AUR62010610, AUR62010654, AUR62010655, AUR62010663, AUR62010664, AUR62010681, AUR62010778, AUR62010780, AUR62010781, AUR62010783, AUR62010803, AUR62010810, AUR62010815, AUR62010884, AUR62010931, AUR62010943, AUR62010956, AUR62010988, AUR62011011, AUR62011012, AUR62011044,
AUR62011056, AUR62011097, AUR62011123, AUR62011124, AUR62011147, AUR62011170, AUR62011196, AUR62011233, AUR62011248, AUR62011351, AUR62011362, AUR62011469, AUR62011578, AUR62011582, AUR62011676, AUR62011782, AUR62012152, AUR62012154, AUR62012158, AUR62012159, AUR62012160, AUR62012161, AUR62012183, AUR62012191, AUR62012207,
AUR62012214, AUR62012229, AUR62012302, AUR62012313, AUR62012322, AUR62012331, AUR62012332, AUR62012341, AUR62012363, AUR62012373, AUR62012425, AUR62012483, AUR62012507, AUR62012509, AUR62012510, AUR62012622, AUR62012665, AUR62012676, AUR62012695, AUR62012750, AUR62012771, AUR62012790, AUR62012791, AUR62012793, AUR62012806,
AUR62012816, AUR62012840, AUR62012937, AUR62012995, AUR62013026, AUR62013060, AUR62013164, AUR62013314, AUR62013522, AUR62013556, AUR62013611, AUR62013653, AUR62013812, AUR62013947, AUR62013979, AUR62013984, AUR62013985, AUR62014003, AUR62014014, AUR62014021, AUR62014088, AUR62014134, AUR62014168, AUR62014247, AUR62014264,
AUR62014514, AUR62014689, AUR62014782, AUR62014834, AUR62014848, AUR62014952, AUR62014954, AUR62014971, AUR62014979, AUR62015047, AUR62015052, AUR62015081, AUR62015135, AUR62015173, AUR62015184, AUR62015195, AUR62015223, AUR62015335, AUR62015423, AUR62015463, AUR62015583, AUR62015584, AUR62015592, AUR62015698, AUR62015737,
AUR62015745, AUR62015919, AUR62015923, AUR62016085, AUR62016150, AUR62016394, AUR62016396, AUR62016496, AUR62016499, AUR62016502, AUR62016561, AUR62016629, AUR62016809, AUR62017030, AUR62017072, AUR62017170, AUR62017253, AUR62017295, AUR62017304, AUR62017352, AUR62017468, AUR62017596, AUR62017654, AUR62017657, AUR62017791,
AUR62017792, AUR62017798, AUR62017799, AUR62017800, AUR62017820, AUR62017878, AUR62017888, AUR62017908, AUR62017939, AUR62017956, AUR62017978, AUR62018022, AUR62018064, AUR62018065, AUR62018121, AUR62018347, AUR62018361, AUR62018363, AUR62018573, AUR62018738, AUR62018786, AUR62018826, AUR62018860, AUR62018890, AUR62018990,
AUR62019111, AUR62019168, AUR62019184, AUR62019185, AUR62019208, AUR62019272, AUR62019279, AUR62019297, AUR62019331, AUR62019341, AUR62019566, AUR62019567, AUR62019634, AUR62019664, AUR62019696, AUR62019711, AUR62019774, AUR62019800, AUR62019880, AUR62019902, AUR62020000, AUR62020020, AUR62020038, AUR62020084, AUR62020128,
AUR62020293, AUR62020467, AUR62020474, AUR62020803, AUR62020804, AUR62020843, AUR62021038, AUR62021067, AUR62021149, AUR62021237, AUR62021295, AUR62021322, AUR62021396, AUR62021443, AUR62021456, AUR62021463, AUR62021497, AUR62021499, AUR62021522, AUR62021523, AUR62021665, AUR62021694, AUR62021702, AUR62021703, AUR62021743,
AUR62021745, AUR62021758, AUR62021760, AUR62021819, AUR62021837, AUR62021848, AUR62021862, AUR62021989, AUR62022029, AUR62022094, AUR62022119, AUR62022314, AUR62022468, AUR62022653, AUR62022655, AUR62022707, AUR62022713, AUR62022793, AUR62022794, AUR62022796, AUR62022847, AUR62022963, AUR62023014, AUR62023028, AUR62023065,
AUR62023078, AUR62023136, AUR62023139, AUR62023175, AUR62023209, AUR62023255, AUR62023343, AUR62023524, AUR62023566, AUR62023567, AUR62023582, AUR62023585, AUR62023589, AUR62023638, AUR62023648, AUR62024099, AUR62024393, AUR62024437, AUR62024499, AUR62024503, AUR62024545, AUR62024630, AUR62024740, AUR62024750, AUR62024753,
AUR62024792, AUR62024796, AUR62024906, AUR62024909, AUR62024910, AUR62025259, AUR62025685, AUR62025734, AUR62025800, AUR62025806, AUR62025861, AUR62025862, AUR62025868, AUR62025970, AUR62026010, AUR62026257, AUR62026619, AUR62026632, AUR62026694, AUR62026723, AUR62026724, AUR62026725, AUR62026727, AUR62026728, AUR62026753,
AUR62026792, AUR62026825, AUR62026864, AUR62026895, AUR62026979, AUR62027047, AUR62027058, AUR62027136, AUR62027176, AUR62027287, AUR62027325, AUR62027466, AUR62027477, AUR62027601, AUR62027832, AUR62027993, AUR62028110, AUR62028124, AUR62028125, AUR62028128, AUR62028172, AUR62028227, AUR62028242, AUR62028243, AUR62028244,
AUR62028245, AUR62028246, AUR62028247, AUR62028248, AUR62028263, AUR62028264, AUR62028559, AUR62028560, AUR62028792, AUR62028811, AUR62028815, AUR62028838, AUR62028877, AUR62028930, AUR62029048, AUR62029147, AUR62029181, AUR62029186, AUR62029516, AUR62029550, AUR62029552, AUR62029616, AUR62029834, AUR62029932, AUR62029938,
AUR62030001, AUR62030022, AUR62030192, AUR62030257, AUR62030258, AUR62030302, AUR62030319, AUR62030402, AUR62030421, AUR62030445, AUR62030446, AUR62030475, AUR62030530, AUR62030632, AUR62030834, AUR62030856, AUR62030869, AUR62030890, AUR62030899, AUR62030901, AUR62030908, AUR62030909, AUR62030910, AUR62030925, AUR62030926,
AUR62030951, AUR62030954, AUR62030966, AUR62031028, AUR62031073, AUR62031229, AUR62031386, AUR62031465, AUR62031491, AUR62031527, AUR62031548, AUR62032091, AUR62032131, AUR62032250, AUR62032296, AUR62032426, AUR62032428, AUR62032542, AUR62032958, AUR62033060, AUR62033190, AUR62033370, AUR62033371, AUR62033487, AUR62033513,
AUR62033823, AUR62033824, AUR62033944, AUR62034113, AUR62034185, AUR62034194, AUR62034265, AUR62034409, AUR62034410, AUR62034453, AUR62034775, AUR62034776, AUR62034781, AUR62034815, AUR62034816, AUR62034833, AUR62034889, AUR62034988, AUR62035140, AUR62035161, AUR62035162, AUR62035167, AUR62035195, AUR62035199, AUR62035269,
AUR62035365, AUR62035369, AUR62035636, AUR62035757, AUR62035884, AUR62035919, AUR62035920, AUR62036066, AUR62036320, AUR62036378, AUR62036424, AUR62036496, AUR62036631, AUR62036661, AUR62036806, AUR62037334, AUR62037446, AUR62037476, AUR62037525, AUR62037706, AUR62037933, AUR62037968, AUR62037981, AUR62038022, AUR62038083,
AUR62038098, AUR62038103, AUR62038145, AUR62038163, AUR62038165, AUR62038235, AUR62038266, AUR62038484, AUR62038787, AUR62038889, AUR62039084, AUR62039105, AUR62039127, AUR62039137, AUR62039218, AUR62039351, AUR62039575, AUR62039720, AUR62039756, AUR62039757, AUR62039805, AUR62039831, AUR62039853, AUR62039902, AUR62040079,
AUR62040164, AUR62040229, AUR62040230, AUR62040275, AUR62040318, AUR62040848, AUR62041049, AUR62041078, AUR62041145, AUR62041194, AUR62041196, AUR62041355, AUR62041361, AUR62041754, AUR62041787, AUR62042016, AUR62042091, AUR62042156, AUR62042411, AUR62042414, AUR62042474, AUR62042511, AUR62042526, AUR62042958, AUR62043040,
AUR62043297, AUR62043406, AUR62043885, AUR62043985, AUR62044265, AUR62044375, AUR62044447, AUR62044503, AUR62044504, AUR62044522, AUR62044598, LOC110681667, LOC110681683, LOC110681713, LOC110681752, LOC110681821, LOC110681835, LOC110681846, LOC110681882, LOC110681890, LOC110681898, LOC110681901, LOC110681907, LOC110681935, LOC110681986,
LOC110682008, LOC110682064, LOC110682085, LOC110682128, LOC110682139, LOC110682140, LOC110682148, LOC110682157, LOC110682201, LOC110682202, LOC110682209, LOC110682216, LOC110682227, LOC110682372, LOC110682399, LOC110682493, LOC110682549, LOC110682659, LOC110682708, LOC110682736, LOC110682797, LOC110682902, LOC110683310, LOC110683394, LOC110683397,
LOC110683429, LOC110683432, LOC110683490, LOC110683700, LOC110683701, LOC110683702, LOC110683717, LOC110683777, LOC110683811, LOC110683835, LOC110683943, LOC110683958, LOC110683992, LOC110683998, LOC110684207, LOC110684221, LOC110684257, LOC110684342, LOC110684357, LOC110684366, LOC110684367, LOC110684368, LOC110684396, LOC110684472, LOC110684569,
LOC110684648, LOC110684660, LOC110684692, LOC110684694, LOC110684820, LOC110684891, LOC110684942, LOC110685102, LOC110685133, LOC110685323, LOC110685332, LOC110685369, LOC110685800, LOC110685853, LOC110685979, LOC110685986, LOC110686175, LOC110686189, LOC110686215, LOC110686396, LOC110686421, LOC110686425, LOC110686571, LOC110687025, LOC110687044

Identifier: 24
Child terms with annotated genes: Solute transport > primary active transport (304); Solute transport > carrier-mediated transport (1345); Solute transport > channels (293); Solute transport > porins (22)
